Organism: Fructobacillus ficulneus. Proteins placed by automatic annotation (unreviewed entries).

Sub-pathway: L-threonine from L-aspartate
Step 1 of 5: aspartate kinase (EC 2.7.2.4). Genes: FFIC_284800 (A0A0K8MIT6)
  L-aspartate + ATP = 4-phospho-L-aspartate + ADP [RHEA:23776]
Step 2 of 5: aspartate-semialdehyde dehydrogenase (EC 1.2.1.11). Genes: asd (FFIC_284750, A0A0K8MJ45)
  L-aspartate 4-semialdehyde + phosphate + NADP(+) = 4-phospho-L-aspartate + NADPH + H(+) [RHEA:24284]
Step 3 of 5: homoserine dehydrogenase (EC 1.1.1.3). Genes: FFIC_284780 (A0A0K8MKR3)
  L-homoserine + NADP(+) = L-aspartate 4-semialdehyde + NADPH + H(+) [RHEA:15761]
Step 4 of 5: homoserine kinase (EC 2.7.1.39). Genes: thrB (FFIC_284790, A0A0K8MIU9)
  L-homoserine + ATP = O-phospho-L-homoserine + ADP + H(+) [RHEA:13985]

Pathway: L-threonine biosynthesis (amino-acid biosynthesis) in Fructobacillus ficulneus.
